Organism: Anaeromicropila herbilytica TB5, genome GCF_016591975.1 (Clostridia); 1 of 2 orthologous groups of one pathway present.

- AsnB, Asparagine synthetase B (glutamine-hydrolyzing) (COG0367; EC 6.3.5.4): bsdtb5_RS01710 (WP_271714327.1, 642 aa), bsdtb5_RS09625 (WP_271715801.1, 617 aa)
Not found in this genome: AsnA (COG2502)

Pathway or system: Asparagine biosynthesis.
